# Base excision repair - Coxiella-like endosymbiont of Amblyomma americanum
KEGG pathway ceq03410
Organism: Coxiella-like endosymbiont of Amblyomma americanum (Prokaryotes > Bacteria > other Gammaproteobacteria > unclassified Coxiellaceae)
The steps and any description are KEGG's general ones. This genome's genes are matched to them by orthology.
Only part of this genome's gene assignments is listed here.
Class: Genetic Information Processing > Replication and repair

Base excision repair (BER) is the predominant DNA damage repair pathway for the processing of small base lesions, derived from oxidation and alkylation damages. BER is normally defined as DNA repair initiated by lesion-specific DNA glycosylases and completed by either of the two sub-pathways: short-patch BER where only one nucleotide is replaced and long-patch BER where 2-13 nucleotides are replaced. Each sub-pathway of BER relies on the formation of protein complexes that assemble at the site of the DNA lesion and facilitate repair in a coordinated fashion. This process of complex formation appears to provide an increase in specificity and efficiency to the BER pathway, thereby facilitating the maintenance of genome integrity by preventing the accumulation of highly toxic repair intermediates.

## Genes
  ligA (B1F76_02875): DNA ligase (NAD+) [K01972; EC 6.5.1.2]
